A KEGG organism pathway
Organism: Aromatoleum bremense (Prokaryotes > Bacteria > Betaproteobacteria > Aromatoleum)
Derived from the reference map by orthology, which does not show that the pathway is active here.

[Reactions]
Ubiquinone + NADH + H+ => Ubiquinol + NAD+. Ubiquinone + NADH + H+ + 4 H+ <=> Ubiquinol + NAD+ + 4 H+ (R11945, EC 7.1.1.2). Catalysed by NADH-quinone oxidoreductase subunit A: nuoA (pbN1_06750); NADH-quinone oxidoreductase subunit B: nuoB (pbN1_06740); NADH-quinone oxidoreductase subunit C: nuoC (pbN1_06730).

The pathway described above: Oxidative phosphorylation - Aromatoleum bremense
KEGG pathway abre00190
Class: Metabolism > Energy metabolism

[Modules complete in this genome]
Cytochrome c oxidase, cbb3-type (M00156)
NADH:quinone oxidoreductase, prokaryotes (M00144)
Succinate dehydrogenase, prokaryotes (M00149)
Cytochrome bc1 complex respiratory unit (M00151)
Cytochrome c oxidase, prokaryotes (M00155)
F-type ATPase, prokaryotes and chloroplasts (M00157)
